# Escherichia coli 21B8

Carbohydrate-active enzymes of this genome, by CAZy family (locus or protein name [GenBank protein]).
Taxonomy ID: 562
Lineage: cellular organisms; Bacteria; Pseudomonadati; Pseudomonadota; Gammaproteobacteria; Enterobacterales; Enterobacteriaceae; Escherichia
Glycoside Hydrolases (GH) in 51 proteins; GlycosylTransferases (GT) in 46 proteins; Carbohydrate Esterases (CE) in 6 proteins; Carbohydrate-Binding Modules (CBM) in 8 proteins

GH1
  FEK99_21590 [QFW19300.1]
  FEK99_22635 [QFW19482.1]
GH2
  FEK99_23550 (EbgA) [QFW19636.1]
  FEK99_05720 [QFW16505.1]
GH3
  FEK99_10845 (NagZ) [QFW17420.1]
  FEK99_18695 (BglX) [QFW18775.1]
GH4
  FEK99_15705 [QFW18258.1]
  FEK99_27010 [QFW20277.1]
  FEK99_02125 (MelA) [QFW15870.1]
GH8
  FEK99_25910 (BcsZ) [QFW20078.1]
GH13
  FEK99_26150 (MalS) [QFW20119.1]
  FEK99_16885 (AmyA) [QFW18473.1]
  FEK99_02755 (TreC) [QFW15985.1]
GH23
  FEK99_03475 (SltY) [QFW16106.1]
  FEK99_20785 (MltF) [QFW19164.1]
  FEK99_22970 (MltC) [QFW20555.1]
  FEK99_11875 (EmtA) [QFW17606.1]
GH23+CBM50+CBM50
  FEK99_04590 (MltD) [QFW16309.1]
GH24
  FEK99_17265 [QFW18537.1]
  FEK99_11080 [QFW17462.1]
  FEK99_12365 [QFW17681.1]
  FEK99_14365 [QFW18034.1]
  FEK99_18445 [QFW18733.1]
  FEK99_07960 [QFW16910.1]
  FEK99_09380 [QFW17166.1]
  FEK99_14025 [QFW17978.1]
  FEK99_14745 [QFW18091.1]
GH25
  FEK99_18130 [QFW18680.1]
GH31
  FEK99_00705 (YihQ) [QFW15618.1]
  FEK99_26570 (YicI) [QFW20198.1]
GH32
  FEK99_19820 [QFW18984.1]
GH37
  FEK99_25850 (TreF) [QFW20066.1]
GH63
  FEK99_23570 [QFW19640.1]
GH65
  FEK99_12880 (YcjT) [QFW17767.1]
GH73
  FEK99_10715 (FlgJ) [QFW17394.1]
GH77
  FEK99_25135 (MalQ) [QFW19931.1]
GH102
  FEK99_22090 (MltA) [QFW19392.1]
GH103
  FEK99_21515 (MltB) [QFW19287.1]
GH104
  FEK99_05015 [QFW16386.1]
  FEK99_11540 [QFW17544.1]
GH127
  FEK99_26180 [QFW20124.1]
GH186
  FEK99_10555 (MdoG) [QFW20423.1]
  FEK99_13200 [QFW17829.1]
GHnc
  FEK99_22315 [QFW19431.1]
  FEK99_26145 [QFW20118.1]
  FEK99_26790 (EtgA) [QFW20238.1]
  FEK99_10790 (YceG) [QFW17409.1]
GT1
  FEK99_10340 [QFW17331.1]
GT2
  FEK99_26375 (WaaH) [QFW20160.1]
  FEK99_10560 (MdoH) [QFW17365.1]
  FEK99_19305 (ArnC) [QFW18887.1]
  FEK99_17815 [QFW18623.1]
  FEK99_25920 (BcsA) [QFW20080.1]
  FEK99_17825 [QFW18625.1]
  FEK99_09815 (PgaC) [QFW17243.1]
  FEK99_25505 [QFW20004.1]
  FEK99_17900 (WcaE) [QFW18639.1]
  FEK99_17920 (WcaA) [QFW18643.1]
GT4
  FEK99_17845 (WcaL) [QFW18629.1]
  FEK99_17800 [QFW18620.1]
  FEK99_17875 (WcaI) [QFW18635.1]
  FEK99_26440 [QFW20173.1]
  FEK99_27420 [QFW20597.1]
  FEK99_26415 [QFW20168.1]
GT5
  FEK99_25215 (GlgA) [QFW19946.1]
GT8
  FEK99_26420 [QFW20169.1]
  FEK99_26430 (WaaO) [QFW20171.1]
GT9
  FEK99_26405 (RfaC) [QFW20166.1]
  FEK99_26445 (RfaQ) [QFW20174.1]
  FEK99_26400 (RfaF) [QFW20165.1]
GT19
  FEK99_04440 (LpxB) [QFW16285.1]
GT20
  FEK99_16545 (OtsA) [QFW18415.1]
GT26
  FEK99_00260 (RffM) [QFW15543.1]
GT28
  FEK99_03995 (MurG) [QFW16200.1]
GT30
  FEK99_26450 [QFW20175.1]
GT35
  FEK99_25140 (MalP) [QFW19932.1]
  FEK99_25210 [QFW19945.1]
GT44
  FEK99_27795 (ToxB) [QFW20653.1]
  FEK99_23080 (fragment) [QFW19554.1]
GT51
  FEK99_04280 (MrcB) [QFW16255.1]
  FEK99_24220 (MtgA) [QFW19763.1]
  FEK99_25035 (MrcA) [QFW19911.1]
  FEK99_20580 (PbpC) [QFW19124.1]
GT56
  FEK99_00250 (RffT) [QFW15541.1]
GT83
  FEK99_19320 (ArnT) [QFW18890.1]
GT119
  FEK99_07115 (MrdB) [QFW16768.1]
  FEK99_03990 (FtsW) [QFW16199.1]
GT120
  FEK99_00255 (WzyE) [QFW15542.1]
GT121
  FEK99_26410 (RfaL) [QFW20167.1]
GTnc
  FEK99_06735 (NrfB) [QFW16697.1]
  FEK99_17910 (WcaC) [QFW18641.1]
  FEK99_08090 (Nleb2) [QFW16932.1]
  FEK99_23065 (NleB) [QFW19552.1]
CE4+GH153
  FEK99_09820 (PgaB) [QFW17244.1]
CE8
  FEK99_07840 [QFW16890.1]
CE9
  FEK99_07305 (NagA) [QFW16795.1]
  FEK99_23840 (NagA) [QFW19693.1]
CE11
  FEK99_04025 (LpxC) [QFW16206.1]
CEnc
  FEK99_03040 [QFW20357.1]
CBM34+GH13
  FEK99_06000 (MalZ) [QFW16559.1]
CBM48+GH13
  FEK99_25225 (GlgX) [QFW19948.1]
  FEK99_25230 (GlgB) [QFW19949.1]
CBM50
  FEK99_21710 (NlpD) [QFW19323.1]
  FEK99_21325 (KbP) [QFW19254.1]
  FEK99_22450 [QFW19448.1]
  FEK99_16350 (MepM) [QFW18379.1]